TCA cycle, glyoxylate bypass in Methyloversatilis RAC08

Genome GCF_001713355.1 (Betaproteobacteria); 2 of 2 orthologous groups present.

- AceA, Isocitrate lyase (COG2224; EC 4.1.3.1): BSY238_RS02530 (WP_069037764.1, 432 aa)
  D-threo-isocitrate = glyoxylate + succinate
- AceB, Malate synthase (COG2225; EC 2.3.3.9): BSY238_RS02540 (WP_069037766.1, 541 aa)
  glyoxylate + acetyl-CoA + H2O = (S)-malate + CoA + H(+)
